A KEGG organism pathway
Organism: Spirosoma sp. KCTC 42546 (Prokaryotes > Bacteria > Bacteroidota > Spirosoma)
Projected from a reference pathway through KEGG orthologs, so not all of it need apply to this organism.
Only part of this genome's gene assignments is listed here.

Reaction sequence 1:
1. alpha-D-Glucose => alpha-D-Glucose 6-phosphate. ATP + alpha-D-Glucose <=> ADP + alpha-D-Glucose 6-phosphate (R01786, EC 2.7.1.2). Catalysed by glucokinase: EXU85_00125, EXU85_08220, EXU85_13850, EXU85_21310.
2. alpha-D-Glucose 6-phosphate <=> D-Glucose 1-phosphate. D-Glucose 1-phosphate <=> alpha-D-Glucose 6-phosphate (R00959, EC 5.4.2.2). Catalysed by phosphoglucomutase: EXU85_09700.
3. D-Glucose 1-phosphate <=> UDP-glucose. UTP + D-Glucose 1-phosphate <=> Diphosphate + UDP-glucose (R00289, EC 2.7.7.9). Catalysed by UTP--glucose-1-phosphate uridylyltransferase: galU (EXU85_05950), EXU85_21675.

Reaction sequence 2:
1. D-Fructose 6-phosphate <=> D-Mannose 6-phosphate. D-Mannose 6-phosphate <=> D-Fructose 6-phosphate (R00772, EC 5.3.1.8). Catalysed by mannose-6-phosphate isomerase: EXU85_06305.
2. D-Mannose 6-phosphate <=> D-Mannose 1-phosphate (R01818, EC 5.4.2.8). Catalysed by phosphomannomutase: glmM (EXU85_19465).
3. D-Mannose 1-phosphate <=> GDP-mannose. GTP + D-Mannose 1-phosphate <=> Diphosphate + GDP-mannose (R00885, EC 2.7.7.13). Catalysed by mannose-1-phosphate guanylyltransferase: EXU85_00975.
4. GDP-mannose => GDP-4-dehydro-6-deoxy-D-mannose. GDP-mannose <=> GDP-4-dehydro-6-deoxy-D-mannose + H2O (R00888, EC 4.2.1.47). Catalysed by GDPmannose 4,6-dehydratase: gmd (EXU85_00140), EXU85_32645.
5. GDP-4-dehydro-6-deoxy-D-mannose => GDP-4-amino-4,6-dideoxy-alpha-D-mannose. GDP-4-amino-4,6-dideoxy-alpha-D-mannose + 2-Oxoglutarate <=> GDP-4-dehydro-6-deoxy-D-mannose + L-Glutamate (R10460, EC 2.6.1.102). Catalysed by perosamine synthetase: EXU85_24715.

Reaction sequence 3:
1. UDP-glucose <=> UDP-alpha-D-galactose (R00291, EC 5.1.3.2). Catalysed by UDP-glucose 4-epimerase: galE (EXU85_02155), EXU85_32630.
2. UDP-alpha-D-galactose <=> UDP-alpha-D-galactofuranose (R00505, EC 5.4.99.9). Catalysed by UDP-galactopyranose mutase: glf (EXU85_00635).

Reaction sequence 4 (genes listed for only part of it):
1. D-Fructose 6-phosphate => D-Glucosamine 6-phosphate. L-Glutamine + D-Fructose 6-phosphate <=> L-Glutamate + D-Glucosamine 6-phosphate (R00768, EC 2.6.1.16). Catalysed by glutamine---fructose-6-phosphate transaminase (isomerizing): glmS (EXU85_29170).
2. D-Glucosamine 6-phosphate <=> alpha-D-Glucosamine 1-phosphate. Reaction R02060.
3. alpha-D-Glucosamine 1-phosphate => N-Acetyl-alpha-D-glucosamine 1-phosphate. Reaction R05332.
4. N-Acetyl-alpha-D-glucosamine 1-phosphate => UDP-N-acetyl-alpha-D-glucosamine. Reaction R00416.
5. UDP-N-acetyl-alpha-D-glucosamine => UDP-N-acetyl-3-(1-carboxyvinyl)-D-glucosamine. Phosphoenolpyruvate + UDP-N-acetyl-alpha-D-glucosamine <=> UDP-N-acetyl-3-(1-carboxyvinyl)-D-glucosamine + Orthophosphate (R00660, EC 2.5.1.7). Catalysed by UDP-N-acetylglucosamine 1-carboxyvinyltransferase: murA (EXU85_04135).
6. UDP-N-acetyl-3-(1-carboxyvinyl)-D-glucosamine => UDP-N-acetylmuramate. UDP-N-acetylmuramate + NAD+ <=> UDP-N-acetyl-3-(1-carboxyvinyl)-D-glucosamine + NADH + H+ (R03191, EC 1.3.1.98). Catalysed by UDP-N-acetylmuramate dehydrogenase: murB (EXU85_00130). Alternatively: UDP-N-acetylmuramate + NADP+ <=> UDP-N-acetyl-3-(1-carboxyvinyl)-D-glucosamine + NADPH + H+ (R03192, EC 1.3.1.98). Catalysed by UDP-N-acetylmuramate dehydrogenase: murB.

Further reactions:
- 1,6-Anhydro-N-acetyl-beta-muramate => N-Acetylmuramic acid 6-phosphate. ATP + 1,6-Anhydro-N-acetyl-beta-muramate + H2O <=> ADP + N-Acetylmuramic acid 6-phosphate (R12755, EC 2.7.1.170). Catalysed by anhydro-N-acetylmuramic acid kinase: EXU85_01420.
- UDP-glucose => UDP-glucuronate. UDP-glucose + H2O + 2 NAD+ <=> UDP-glucuronate + 2 NADH + 2 H+ (R00286, EC 1.1.1.22). Catalysed by UDPglucose 6-dehydrogenase: EXU85_27835.
- alpha-D-Galactose => alpha-D-Galactose 1-phosphate. ATP + alpha-D-Galactose <=> ADP + alpha-D-Galactose 1-phosphate (R01092, EC 2.7.1.6). Catalysed by galactokinase: galK (EXU85_09510), EXU85_11030.
- D-Glucuronate => D-Glucuronate 1-phosphate. ATP + D-Glucuronate <=> ADP + D-Glucuronate 1-phosphate (R01476, EC 2.7.1.43). Catalysed by glucuronokinase: EXU85_05945.
- D-Glucosamine 6-phosphate => D-Fructose 6-phosphate. D-Glucosamine 6-phosphate + H2O <=> D-Fructose 6-phosphate + Ammonia (R00765, EC 3.5.99.6). Catalysed by glucosamine-6-phosphate deaminase: EXU85_24755, nagB (EXU85_35145).
- UDP-N-acetyl-alpha-D-glucosamine <=> UDP-N-acetyl-D-mannosamine (R00420, EC 5.1.3.14). Catalysed by UDP-N-acetylglucosamine 2-epimerase (non-hydrolysing): EXU85_29930.
- Chitin => N-Acetyl-D-glucosamine. Chitin + H2O <=> N-Acetyl-D-glucosamine + Chitin (R01206, EC 3.2.1.14). Catalysed by chitinase: EXU85_03480.
- N-Acetyl-D-glucosamine <=> N-Acetyl-D-mannosamine (R01207, EC 5.1.3.8). Catalysed by N-acylglucosamine 2-epimerase: EXU85_03135.
- N-Acetyl-D-glucosamine 6-phosphate => D-Glucosamine 6-phosphate. N-Acetyl-D-glucosamine 6-phosphate + H2O <=> D-Glucosamine 6-phosphate + Acetate (R02059, EC 3.5.1.25). Catalysed by N-acetylglucosamine-6-phosphate deacetylase: nagA (EXU85_09910), nagA (EXU85_24750).
- Chitosan => D-Glucosaminide. Chitosan + H2O <=> D-Glucosaminide + Chitosan (R02833, EC 3.2.1.132). Catalysed by chitosanase: EXU85_18100.
- Chitin => Chitobiose. Chitin + H2O <=> Chitobiose + Chitin (R02334, EC 3.2.1.14). Catalysed by chitinase: EXU85_03480.
- Chitobiose => N-Acetyl-D-glucosamine. Chitobiose + H2O <=> 2 N-Acetyl-D-glucosamine (R00022, EC 3.2.1.52). Catalysed by beta-N-acetylhexosaminidase: EXU85_05885, EXU85_32995; hexosaminidase: EXU85_03500, EXU85_04240, EXU85_08225, EXU85_12015, EXU85_12865, EXU85_15910, EXU85_24695, EXU85_27410.
- N-Acetylmuramic acid 6-phosphate <=> N-Acetyl-D-glucosamine 6-phosphate. (R)-Lactate + N-Acetyl-D-glucosamine 6-phosphate <=> N-Acetylmuramic acid 6-phosphate + H2O (R08555, EC 4.2.1.126). Catalysed by N-acetylmuramic acid 6-phosphate etherase: murQ (EXU85_03125).
- alpha-D-Glucose 6-phosphate <=> beta-D-Fructose 6-phosphate (R02740, EC 5.3.1.9). Catalysed by glucose-6-phosphate isomerase: EXU85_23860.
- alpha-D-Glucose 6-phosphate <=> D-Fructose 6-phosphate (R13199, EC 5.3.1.9). Catalysed by glucose-6-phosphate isomerase: EXU85_23860.
- D-Glucose 1-phosphate <=> CDP-glucose. CTP + D-Glucose 1-phosphate <=> Diphosphate + CDP-glucose (R00956, EC 2.7.7.33). Catalysed by glucose-1-phosphate cytidylyltransferase: rfbF (EXU85_32640).
- D-Glucose 1-phosphate => dTDP-glucose. dTTP + D-Glucose 1-phosphate <=> Diphosphate + dTDP-glucose (R02328, EC 2.7.7.24). Catalysed by glucose-1-phosphate thymidylyltransferase: rfbA (EXU85_02145).
- 1,4-beta-D-Xylan => D-Xylose. D-Xylose + 1,4-beta-D-Xylan <=> 1,4-beta-D-Xylan + H2O (R01433, EC 3.2.1.37). Catalysed by xylan 1,4-beta-xylosidase: EXU85_07480, EXU85_08880.
- UDP-L-arabinose <=> UDP-L-arabinofuranose (R09009, EC 5.4.99.9). Catalysed by UDP-galactopyranose mutase: glf.
- Arabinan => L-Arabinose. Arabinan + H2O <=> Arabinan + L-Arabinose (R01762, EC 3.2.1.55). Catalysed by alpha-L-arabinofuranosidase: EXU85_21220.
- D-Fructose => D-Fructose 6-phosphate. ATP + D-Fructose <=> ADP + D-Fructose 6-phosphate (R00760, EC 2.7.1.4). Catalysed by fructokinase: EXU85_07980, EXU85_10515, EXU85_12530, EXU85_23095, EXU85_30195.

This pathway is Amino sugar and nucleotide sugar metabolism - Spirosoma sp. KCTC 42546.
KEGG pathway spik00520
Class: Metabolism > Glycan biosynthesis and metabolism

Modules complete in this genome:
- UDP-Glc biosynthesis, Glc => UDP-Glc (M00549)
- GDP-D-Rha4N biosynthesis, Fru-6P => GDP-D-Rha4N (M01006)
- UDP-Galf biosynthesis, UDP-Glc => UDP-Galf (M01004)
- GDP-Man biosynthesis, Fru-6P => GDP-Man (M01000)
